Organism: Marinihelvus fidelis. Proteins placed by automatic annotation (unreviewed entries).

Sub-pathway: 5-aminolevulinate from L-glutamyl-tRNA(Glu)
Step 1 of 2: glutamyl-tRNA reductase (EC 1.2.1.70). Genes: hemA (F3N42_04345, A0A5N0TBR5)
  (S)-4-amino-5-oxopentanoate + tRNA(Glu) + NADP(+) = L-glutamyl-tRNA(Glu) + NADPH + H(+) [RHEA:12344]
Step 2 of 2: glutamate-1-semialdehyde 2,1-aminomutase (EC 5.4.3.8). Genes: hemL (F3N42_09785, A0A5N0TCM1)
  (S)-4-amino-5-oxopentanoate = 5-aminolevulinate [RHEA:14265]

Sub-pathway: coproporphyrinogen-III from 5-aminolevulinate
Step 1 of 4: porphobilinogen synthase (EC 4.2.1.24). Genes: hemB (F3N42_08285, A0A5N0TA32)
  2 5-aminolevulinate = porphobilinogen + 2 H2O + H(+) [RHEA:24064]
Step 2 of 4: hydroxymethylbilane synthase (EC 2.5.1.61). Genes: hemC (F3N42_10805, A0A5N0TAJ3)
  4 porphobilinogen + H2O = hydroxymethylbilane + 4 NH4(+) [RHEA:13185]
Step 3 of 4: uroporphyrinogen-III synthase (EC 4.2.1.75). Genes: F3N42_10800 (A0A5N0T720)
  hydroxymethylbilane = uroporphyrinogen III + H2O [RHEA:18965]
Step 4 of 4: uroporphyrinogen decarboxylase (EC 4.1.1.37). Genes: hemE (F3N42_15310, A0A5N0T3X8)
  uroporphyrinogen III + 4 H(+) = coproporphyrinogen III + 4 CO2 [RHEA:19865]

Sub-pathway: protoporphyrinogen-IX from coproporphyrinogen-III (O2 route)
Step 1 of 1: coproporphyrinogen oxidase (EC 1.3.3.3). Genes: hemF (F3N42_08315, A0A5N0T9S3)
  coproporphyrinogen III + O2 + 2 H(+) = protoporphyrinogen IX + 2 CO2 + 2 H2O [RHEA:18257]

Sub-pathway: protoporphyrin-IX from protoporphyrinogen-IX
Step 1 of 1. Genes: hemJ (F3N42_11510, A0A5N0T7S1)
  protoporphyrinogen IX + 3 A = protoporphyrin IX + 3 AH2 [RHEA:62000]

Pathway: protoporphyrin-IX biosynthesis (porphyrin-containing compound metabolism) in Marinihelvus fidelis.
